A KEGG organism pathway
Organism: Cavenderia fasciculata (cellular slime mold) (Eukaryotes > Protists > Amoebozoa > Dictyostelia)
Derived from the reference map by orthology, which does not show that the pathway is active here.

## Reaction sequence 1
(1) IMP => N6-(1,2-Dicarboxyethyl)-AMP. GTP + IMP + L-Aspartate <=> GDP + Orthophosphate + N6-(1,2-Dicarboxyethyl)-AMP (R01135, EC 6.3.4.4). Catalysed by adenylosuccinate synthase: purA (DFA_10179).
(2) N6-(1,2-Dicarboxyethyl)-AMP => AMP. N6-(1,2-Dicarboxyethyl)-AMP <=> Fumarate + AMP (R01083, EC 4.3.2.2). Catalysed by adenylosuccinate lyase: purB (DFA_08568).
(3) AMP <=> ADP. ATP + AMP <=> 2 ADP (R00127, EC 2.7.4.3). Catalysed by adenylate kinase: adkB (DFA_12297), adkA (DFA_02170); adenylate kinase: DFA_00821.
(4) ADP <=> ATP. ATP + NDP <=> ADP + Nucleoside triphosphate (R00331, EC 2.7.4.6). Catalysed by nucleoside-diphosphate kinase: ndkC-2 (DFA_03434).

## Reaction sequence 2 (genes listed for only part of it)
(1) 5-Phospho-alpha-D-ribose 1-diphosphate + L-Glutamine => 5-Phosphoribosylamine. Reaction R01072. No gene is listed for this step.
(2) 5-Phosphoribosylamine => 5'-Phosphoribosylglycinamide. ATP + 5-Phosphoribosylamine + Glycine <=> ADP + Orthophosphate + 5'-Phosphoribosylglycinamide (R04144, EC 6.3.4.13). Catalysed by phosphoribosylamine--glycine ligase / phosphoribosylformylglycinamidine cyclo-ligase: purD (DFA_05064).
(3) 5'-Phosphoribosylglycinamide => 5'-Phosphoribosyl-N-formylglycinamide. 10-Formyltetrahydrofolate + 5'-Phosphoribosylglycinamide <=> Tetrahydrofolate + 5'-Phosphoribosyl-N-formylglycinamide (R04325, EC 2.1.2.2). Catalysed by phosphoribosylglycinamide formyltransferase: purN (DFA_02246).
(4) 5'-Phosphoribosyl-N-formylglycinamide => 2-(Formamido)-N1-(5'-phosphoribosyl)acetamidine. ATP + 5'-Phosphoribosyl-N-formylglycinamide + L-Glutamine + H2O <=> ADP + Orthophosphate + 2-(Formamido)-N1-(5'-phosphoribosyl)acetamidine + L-Glutamate (R04463, EC 6.3.5.3). Catalysed by phosphoribosylformylglycinamidine synthase: purL (DFA_09887).
(5) 2-(Formamido)-N1-(5'-phosphoribosyl)acetamidine => Aminoimidazole ribotide. ATP + 2-(Formamido)-N1-(5'-phosphoribosyl)acetamidine <=> ADP + Orthophosphate + Aminoimidazole ribotide (R04208, EC 6.3.3.1). Catalysed by phosphoribosylamine--glycine ligase / phosphoribosylformylglycinamidine cyclo-ligase: purD.
(6) Aminoimidazole ribotide => 5-Carboxyamino-1-(5-phospho-D-ribosyl)imidazole. Reaction R07404. No gene is listed for this step.
(7) 5-Carboxyamino-1-(5-phospho-D-ribosyl)imidazole <=> 1-(5-Phospho-D-ribosyl)-5-amino-4-imidazolecarboxylate. Reaction R07405. No gene is listed for this step.
- Alternative to steps 6-7: Aminoimidazole ribotide <=> 1-(5-Phospho-D-ribosyl)-5-amino-4-imidazolecarboxylate. 1-(5-Phospho-D-ribosyl)-5-amino-4-imidazolecarboxylate <=> Aminoimidazole ribotide + CO2 (R04209, EC 4.1.1.21). Catalysed by phosphoribosylaminoimidazole carboxylase / phosphoribosylaminoimidazole-succinocarboxamide synthase: purC/E (DFA_08571).
(8) 1-(5-Phospho-D-ribosyl)-5-amino-4-imidazolecarboxylate <=> 1-(5'-Phosphoribosyl)-5-amino-4-(N-succinocarboxamide)-imidazole. ATP + 1-(5-Phospho-D-ribosyl)-5-amino-4-imidazolecarboxylate + L-Aspartate <=> ADP + Orthophosphate + 1-(5'-Phosphoribosyl)-5-amino-4-(N-succinocarboxamide)-imidazole (R04591, EC 6.3.2.6). Catalysed by phosphoribosylaminoimidazole carboxylase / phosphoribosylaminoimidazole-succinocarboxamide synthase: purC/E.
(9) 1-(5'-Phosphoribosyl)-5-amino-4-(N-succinocarboxamide)-imidazole <=> 1-(5'-Phosphoribosyl)-5-amino-4-imidazolecarboxamide. 1-(5'-Phosphoribosyl)-5-amino-4-(N-succinocarboxamide)-imidazole <=> Fumarate + 1-(5'-Phosphoribosyl)-5-amino-4-imidazolecarboxamide (R04559, EC 4.3.2.2). Catalysed by adenylosuccinate lyase: purB.
(10) 1-(5'-Phosphoribosyl)-5-amino-4-imidazolecarboxamide => 1-(5'-Phosphoribosyl)-5-formamido-4-imidazolecarboxamide. 10-Formyltetrahydrofolate + 1-(5'-Phosphoribosyl)-5-amino-4-imidazolecarboxamide <=> Tetrahydrofolate + 1-(5'-Phosphoribosyl)-5-formamido-4-imidazolecarboxamide (R04560, EC 2.1.2.3). Catalysed by phosphoribosylaminoimidazolecarboxamide formyltransferase / IMP cyclohydrolase: purH (DFA_05080).
(11) 1-(5'-Phosphoribosyl)-5-formamido-4-imidazolecarboxamide <=> IMP. IMP + H2O <=> 1-(5'-Phosphoribosyl)-5-formamido-4-imidazolecarboxamide (R01127, EC 3.5.4.10). Catalysed by phosphoribosylaminoimidazolecarboxamide formyltransferase / IMP cyclohydrolase: purH.

## Reaction sequence 3 (genes listed for only part of it)
(1) AMP => IMP. AMP + H2O <=> IMP + Ammonia (R00181, EC 3.5.4.6). Catalysed by AMP deaminase: amdA (DFA_01328).
(2) IMP => Inosine. IMP + H2O <=> Inosine + Orthophosphate (R01126, EC 3.1.3.5). Catalysed by 5'-nucleotidase: DFA_04056.
(3) From the substrate of step 1: AMP => Adenosine. AMP + H2O <=> Adenosine + Orthophosphate (R00183, EC 3.1.3.5). Catalysed by 5'-nucleotidase: DFA_04056.
(4) Adenosine => Inosine. Adenosine + H2O <=> Inosine + Ammonia (R01560, EC 3.5.4.4). Catalysed by adenosine deaminase: ada (DFA_06790); adenosine deaminase CECR1: DFA_04800.
(5) Inosine <=> Hypoxanthine. Reaction R01863. No gene is listed for this step.
(6) Hypoxanthine => Xanthine. Hypoxanthine + NAD+ + H2O <=> Xanthine + NADH + H+ (R01768, EC 1.17.1.4). Catalysed by xanthine dehydrogenase/oxidase: xdh (DFA_00340). Alternatively: Hypoxanthine + Oxygen + H2O <=> Xanthine + Hydrogen peroxide (R01769, EC 1.17.3.2). Catalysed by xanthine dehydrogenase/oxidase: xdh.
(7) Xanthine => Urate. Xanthine + NAD+ + H2O <=> Urate + NADH + H+ (R02103, EC 1.17.1.4). Catalysed by xanthine dehydrogenase/oxidase: xdh. Alternatively: Xanthine + H2O + Oxygen <=> Urate + Hydrogen peroxide (R02107, EC 1.17.3.2). Catalysed by xanthine dehydrogenase/oxidase: xdh.

## Reaction sequence 4 (genes listed for only part of it)
(1) Xanthine => Urate. Reaction R02103 (xdh), as in step 7 of reaction sequence 3. Alternatively: Reaction R02107 (xdh), as in step 7 of reaction sequence 3.
(2) Urate => 5-Hydroxyisourate. Urate + Oxygen + H2O <=> 5-Hydroxyisourate + Hydrogen peroxide (R02106, EC 1.7.3.3). Catalysed by urate oxidase: uox (DFA_04065).
(3) 5-Hydroxyisourate => 5-Hydroxy-2-oxo-4-ureido-2,5-dihydro-1H-imidazole-5-carboxylate. Reaction R06601. No gene is listed for this step.
(4) 5-Hydroxy-2-oxo-4-ureido-2,5-dihydro-1H-imidazole-5-carboxylate => (S)-Allantoin. Reaction R06604. No gene is listed for this step.
(5) (S)-Allantoin <=> Allantoate. (S)-Allantoin + H2O <=> Allantoate (R02425, EC 3.5.2.5). Catalysed by allantoinase: allB1 (DFA_01919).
(6) Allantoate <=> Urea. Allantoate + H2O <=> (S)-Ureidoglycolate + Urea (R02422, EC 3.5.3.4). Catalysed by allantoicase: allC (DFA_04274).

## Reaction sequence 5 (genes listed for only part of it)
(1) IMP => Xanthosine 5'-phosphate. Reaction R01130. No gene is listed for this step.
(2) Xanthosine 5'-phosphate => GMP. ATP + Xanthosine 5'-phosphate + Ammonia <=> AMP + Diphosphate + GMP (R01230, EC 6.3.5.2). Catalysed by GMP synthase (glutamine-hydrolysing): guaA (DFA_05836). Alternatively: ATP + Xanthosine 5'-phosphate + L-Glutamine + H2O <=> AMP + Diphosphate + GMP + L-Glutamate (R01231, EC 6.3.5.2). Catalysed by GMP synthase (glutamine-hydrolysing): guaA.
(3) GMP <=> GDP. ATP + GMP <=> ADP + GDP (R00332, EC 2.7.4.8). Catalysed by guanylate kinase: gmkA (DFA_01106).
(4) GDP <=> GTP. ATP + GDP <=> ADP + GTP (R00330, EC 2.7.4.6). Catalysed by nucleoside-diphosphate kinase: ndkC-2.

## Reaction sequence 6
(1) ADP => dADP. dADP + Thioredoxin disulfide + H2O <=> Thioredoxin + ADP (R02017, EC 1.17.4.1). Catalysed by ribonucleoside-diphosphate reductase subunit M1: rnrA (DFA_05803).
(2) dADP <=> dATP. ATP + dADP <=> ADP + dATP (R01137, EC 2.7.4.6). Catalysed by nucleoside-diphosphate kinase: ndkC-2.
(3) New starting compound: GDP => dGDP. dGDP + Thioredoxin disulfide + H2O <=> GDP + Thioredoxin (R02019, EC 1.17.4.1). Catalysed by ribonucleoside-diphosphate reductase subunit M1: rnrA.
(4) dGDP <=> dGTP. ATP + dGDP <=> ADP + dGTP (R01857, EC 2.7.4.6). Catalysed by nucleoside-diphosphate kinase: ndkC-2.
(5) New starting compound: CDP => dCDP. dCDP + Thioredoxin disulfide + H2O <=> Thioredoxin + CDP (R02024, EC 1.17.4.1). Catalysed by ribonucleoside-diphosphate reductase subunit M1: rnrA.
(6) dCDP => dCTP. ATP + dCDP <=> ADP + dCTP (R02326, EC 2.7.4.6). Catalysed by nucleoside-diphosphate kinase: ndkC-2.
(7) New starting compound: UDP => dUDP. dUDP + Thioredoxin disulfide + H2O <=> Thioredoxin + UDP (R02018, EC 1.17.4.1). Catalysed by ribonucleoside-diphosphate reductase subunit M1: rnrA.
(8) dUDP => dUTP. ATP + dUDP <=> ADP + dUTP (R02331, EC 2.7.4.6). Catalysed by nucleoside-diphosphate kinase: ndkC-2.

## Reaction sequence 7 (genes listed for only part of it)
(1) GMP => Guanosine. GMP + H2O <=> Guanosine + Orthophosphate (R01227, EC 3.1.3.5). Catalysed by 5'-nucleotidase: DFA_04056.
(2) Guanosine <=> Guanine. Reaction R02147. No gene is listed for this step.
(3) Guanine => Xanthine. Guanine + H2O <=> Xanthine + Ammonia (R01676, EC 3.5.4.3). Catalysed by guanine deaminase: guaD (DFA_06750).
(4) Xanthine => Urate. Reaction R02103 (xdh), as in step 7 of reaction sequence 3. Alternatively: Reaction R02107 (xdh), as in step 7 of reaction sequence 3.

## Further reactions
- D-Ribose 5-phosphate => 5-Phospho-alpha-D-ribose 1-diphosphate. ATP + D-Ribose 5-phosphate <=> AMP + 5-Phospho-alpha-D-ribose 1-diphosphate (R01049, EC 2.7.6.1). Catalysed by ribose-phosphate pyrophosphokinase: prsA (DFA_04681), prsC (DFA_07014).
- 1-(5'-Phosphoribosyl)-5-amino-4-imidazolecarboxamide <=> 5-Amino-4-imidazolecarboxyamide. 1-(5'-Phosphoribosyl)-5-amino-4-imidazolecarboxamide + Diphosphate <=> 5-Amino-4-imidazolecarboxyamide + 5-Phospho-alpha-D-ribose 1-diphosphate (R04378, EC 2.4.2.7). Catalysed by adenine phosphoribosyltransferase: aprt (DFA_11418).
- Hypoxanthine => IMP. IMP + Diphosphate <=> Hypoxanthine + 5-Phospho-alpha-D-ribose 1-diphosphate (R01132, EC 2.4.2.8). Catalysed by hypoxanthine phosphoribosyltransferase: hprT (DFA_02276).
- Deoxyadenosine => dAMP. ATP + Deoxyadenosine <=> ADP + dAMP (R02089, EC 2.7.1.76). Catalysed by deoxyadenosine/deoxycytidine kinase: dak (DFA_03473).
- dAMP <=> dADP. ATP + dAMP <=> ADP + dADP (R01547, EC 2.7.4.3). Catalysed by adenylate kinase: adkB, adkA; adenylate kinase: DFA_00821.
- dAMP <=> Deoxyadenosine. dAMP + H2O <=> Deoxyadenosine + Orthophosphate (R02088, EC 3.1.3.5, 3.1.3.89). Catalysed by 5'-nucleotidase: DFA_04056; 5'-deoxynucleotidase: hddc2 (DFA_11674).
- Deoxyadenosine => Deoxyinosine. Deoxyadenosine + H2O <=> Deoxyinosine + Ammonia (R02556, EC 3.5.4.4). Catalysed by adenosine deaminase: ada; adenosine deaminase CECR1: DFA_04800.
- Adenine => 8-Hydroxyadenine. Adenine + NAD+ + H2O <=> 8-Hydroxyadenine + NADH + H+ (R12987, EC 1.17.1.4). Catalysed by xanthine dehydrogenase/oxidase: xdh.
- 8-Hydroxyadenine => 2,8-Dihydroxyadenine. 8-Hydroxyadenine + NAD+ + H2O <=> 2,8-Dihydroxyadenine + NADH + H+ (R12988, EC 1.17.1.4). Catalysed by xanthine dehydrogenase/oxidase: xdh.
- 8-Hydroxyadenine => 2,8-Dihydroxyadenine. 8-Hydroxyadenine + H2O + Oxygen <=> 2,8-Dihydroxyadenine + Hydrogen peroxide (R12990, EC 1.17.3.2). Catalysed by xanthine dehydrogenase/oxidase: xdh.
- Adenine => 8-Hydroxyadenine. Adenine + H2O + Oxygen <=> 8-Hydroxyadenine + Hydrogen peroxide (R12989, EC 1.17.3.2). Catalysed by xanthine dehydrogenase/oxidase: xdh.
- AMP <=> Adenine. AMP + Diphosphate <=> Adenine + 5-Phospho-alpha-D-ribose 1-diphosphate (R00190, EC 2.4.2.7). Catalysed by adenine phosphoribosyltransferase: aprt.
- Adenosine <=> AMP. ATP + Adenosine <=> ADP + AMP (R00185, EC 2.7.1.20). Catalysed by adenosine kinase: adk (DFA_01791).
- Xanthine => Xanthosine 5'-phosphate. Xanthosine 5'-phosphate + Diphosphate <=> Xanthine + 5-Phospho-alpha-D-ribose 1-diphosphate (R02142, EC 2.4.2.8). Catalysed by hypoxanthine phosphoribosyltransferase: hprT.
- Xanthosine 5'-phosphate => Xanthosine. Xanthosine 5'-phosphate + H2O <=> Xanthosine + Orthophosphate (R02719, EC 3.1.3.5). Catalysed by 5'-nucleotidase: DFA_04056.
- ATP => 3',5'-Cyclic AMP. ATP <=> 3',5'-Cyclic AMP + Diphosphate (R00089, EC 4.6.1.1). Catalysed by adenylate cyclase: DFA_02179; adenylate cyclase 8: acaA (DFA_04345).
- 3',5'-Cyclic AMP => AMP. 3',5'-Cyclic AMP + H2O <=> AMP (R00191, EC 3.1.4.17, 3.1.4.53). Catalysed by 3',5'-cyclic-nucleotide phosphodiesterase: pde4 (DFA_08236); cAMP-specific phosphodiesterase 4: regA (DFA_06070).
- ATP => dATP. dATP + Thioredoxin disulfide + H2O <=> ATP + Thioredoxin (R02014, EC 1.17.4.2). Catalysed by ribonucleoside-triphosphate reductase (thioredoxin): ndrJ (DFA_10847).
- Guanine => GMP. GMP + Diphosphate <=> Guanine + 5-Phospho-alpha-D-ribose 1-diphosphate (R01229, EC 2.4.2.8). Catalysed by hypoxanthine phosphoribosyltransferase: hprT.
- dGMP <=> Deoxyguanosine. dGMP + H2O <=> Deoxyguanosine + Orthophosphate (R01968, EC 3.1.3.5, 3.1.3.89). Catalysed by 5'-nucleotidase: DFA_04056; 5'-deoxynucleotidase: hddc2.
- dGMP <=> dGDP. ATP + dGMP <=> ADP + dGDP (R02090, EC 2.7.4.8). Catalysed by guanylate kinase: gmkA.
- N6-Succino-2-amino-2'-deoxyadenylate => dZMP. N6-Succino-2-amino-2'-deoxyadenylate <=> dZMP + Fumarate (R12851, EC 4.3.2.2). Catalysed by adenylosuccinate lyase: purB.
- dZMP => dZDP. dZMP + ATP <=> dZDP + ADP (R12852, EC 2.7.4.8). Catalysed by guanylate kinase: gmkA.
- dZDP => dZTP. dZDP + ATP <=> dZTP + ADP (R12853, EC 2.7.4.6). Catalysed by nucleoside-diphosphate kinase: ndkC-2.
- Guanosine 3',5'-bis(diphosphate) <=> GDP. Guanosine 3',5'-bis(diphosphate) + H2O <=> GDP + Diphosphate (R00336, EC 3.1.7.2). Catalysed by guanosine-3',5'-bis(diphosphate) 3'-pyrophosphohydrolase: spoT (DFA_04677).
- GTP => 3',5'-Cyclic GMP. GTP <=> 3',5'-Cyclic GMP + Diphosphate (R00434, EC 4.6.1.1). Catalysed by adenylate cyclase: DFA_02179; adenylate cyclase 8: acaA.
- 3',5'-Cyclic GMP => GMP. 3',5'-Cyclic GMP + H2O <=> GMP (R01234, EC 3.1.4.17, 3.1.4.35). Catalysed by 3',5'-cyclic-nucleotide phosphodiesterase: pde4; high affinity cGMP-specific 3',5'-cyclic phosphodiesterase 9: pde3 (DFA_04243).
- GTP => dGTP. dGTP + Thioredoxin disulfide + H2O <=> GTP + Thioredoxin (R02020, EC 1.17.4.2). Catalysed by ribonucleoside-triphosphate reductase (thioredoxin): ndrJ.
- P1,P3-Bis(5'-adenosyl) triphosphate => ADP. P1,P3-Bis(5'-adenosyl) triphosphate + H2O <=> ADP + AMP (R00187, EC 3.6.1.29). Catalysed by bis(5'-adenosyl)-triphosphatase: DFA_04551.
- IDP <=> ITP. ATP + IDP <=> ADP + ITP (R00722, EC 2.7.4.6). Catalysed by nucleoside-diphosphate kinase: ndkC-2.
- ADP-ribose => alpha-D-Ribose 1-phosphate. ADP-ribose + H2O <=> alpha-D-Ribose 1-phosphate + AMP (R01885, EC 3.6.1.21). Catalysed by ADP-sugar diphosphatase: DFA_06098.
- alpha-D-Ribose 1-phosphate <=> D-Ribose 5-phosphate (R01057, EC 5.4.2.2). Catalysed by phosphoglucomutase: pgmB (DFA_03821), pgmA (DFA_05075).
- dIDP <=> dITP. ATP + dIDP <=> ADP + dITP (R03530, EC 2.7.4.6). Catalysed by nucleoside-diphosphate kinase: ndkC-2.
- Sulfate => Adenylyl sulfate. ATP + Sulfate <=> Diphosphate + Adenylyl sulfate (R00529, EC 2.7.7.4). Catalysed by sulfate adenylyltransferase: DFA_07494.

This pathway is Purine metabolism - Cavenderia fasciculata (cellular slime mold).
KEGG pathway dfa00230
Class: Metabolism > Nucleotide metabolism

## Modules complete in this genome
- Adenine ribonucleotide biosynthesis, IMP => ADP,ATP (M00049)
- PRPP biosynthesis, ribose-5P => PRPP (M00005)
